Vitamin B6 metabolism in Ashbya gossypii (strain ATCC 10895 / CBS 109.51 / FGSC 9923 / NRRL Y-1056)
Subsystem of Path2Models BMID000000141771, a genome-scale metabolic model of Ashbya gossypii (strain ATCC 10895 / CBS 109.51 / FGSC 9923 / NRRL Y-1056). It holds 14 reactions and 8 genes.
The model assigns no subsystems; reactions are grouped by the KEGG pathway of their KEGG reaction, so a group may be only a fragment of its pathway. Arrows are two-way because the pipeline did not curate directions.

- H2O + pyridoxamine 5'-phosphate(1-) + dioxygen ⇌ NH4(+) + pyridoxal 5'-phosphate + hydrogen peroxide in the intracellular. Pyridoxamine-5'-phosphate:oxygen oxidoreductase (deaminating) (EC 1.4.3.5), encoded by PDX3. KEGG R00277.
- H2O + dioxygen + pyridoxaminium(1+) ⇌ NH4(+) + hydrogen peroxide + pyridoxal in the intracellular. Pyridoxamine:oxygen oxidoreductase (deaminating) (EC 1.4.3.5), encoded by PDX3. KEGG R01710.
- H(+) + pyridoxal 5'-phosphate + ADP ⇌ ATP + pyridoxal in the intracellular. ATP:pyridoxal 5'-phosphotransferase (EC 2.7.1.35), encoded by BUD17 or BUD16. KEGG R00174.
- H(+) + pyridoxal + NADPH ⇌ pyridoxine + NADP(+) in the intracellular. Pyridoxine:NADP+ 4-oxidoreductase (EC 1.1.1.65), encoded by AGOS_AAR033W or PDX3. KEGG R01708.
- H(+) + pyridoxine 5'-phosphate(2-) + ADP ⇌ ATP + pyridoxine in the intracellular. ATP:pyridoxine 5'-phosphotransferase (EC 2.7.1.-, 2.7.1.35), encoded by BUD17 or BUD16. KEGG R01909.
- dioxygen + pyridoxine ⇌ hydrogen peroxide + pyridoxal in the intracellular. Pyridoxine:oxygen oxidoreductase (deaminating) (EC 1.1.3.12, 1.4.3.5), encoded by PDX3 or AGOS_AAR033W. KEGG R01711.
- pyridoxal + phosphate ⇌ pyridoxal 5'-phosphate + H2O in the intracellular. pyridoxal-5'-phosphate phosphohydrolase (EC 3.1.3.74), encoded by BUD17 or BUD16. KEGG R00173.
- H(+) + pyridoxal 5'-phosphate + 3 H2O + L-glutamate + phosphate ⇌ D-ribulose 5-phosphate(2-) + L-glutamine zwitterion + D-glyceraldehyde 3-phosphate in the intracellular. Pyridoxal 5-phosphate synthase (EC 4.3.3.6), encoded by AGOS_ABR123W or AGOS_ABR122C. KEGG R07456.
- dioxygen + pyridoxine 5'-phosphate(2-) ⇌ pyridoxal 5'-phosphate + hydrogen peroxide in the intracellular. Pyridoxine 5-phosphate:oxygen oxidoreductase (EC 1.4.3.5), encoded by PDX3. KEGG R00278.
- H2O + pyridoxine 5'-phosphate(2-) ⇌ pyridoxine + phosphate in the intracellular. pyridoxine-5'-phosphate phosphohydrolase (EC 3.1.3.74), encoded by BUD17 or BUD16. KEGG R01911.
- H(+) + pyridoxamine 5'-phosphate(1-) + ADP ⇌ ATP + pyridoxaminium(1+) in the intracellular. ATP:pyridoxal 5'-phosphotransferase (EC 2.7.1.35), encoded by BUD17 or BUD16. KEGG R02493.
- H2O + pyridoxamine 5'-phosphate(1-) ⇌ pyridoxaminium(1+) + phosphate in the intracellular. pyridoxamine-5'-phosphate phosphohydrolase (EC 3.1.3.74), encoded by BUD17 or BUD16. KEGG R02494.
- H2O + 4-(phosphonooxy)-L-threonine ⇌ 4-hydroxy-L-threonine + phosphate in the intracellular. O-Phospho-4-hydroxy-L-threonine phospho-lyase (adding water) (EC 4.2.3.1), encoded by THR4. KEGG R05086.
- 2-oxoglutarate + 4-(phosphonooxy)-L-threonine ⇌ (R)-3-hydroxy-2-oxo-4-(phosphonatoooxy)butanoate + L-glutamate in the intracellular. O-Phospho-4-hydroxy-L-threonine:2-oxoglutarate aminotransferase (EC 2.6.1.52), encoded by SER1. KEGG R05085.